CTP biosynthesis via de novo pathway in Nitrosomonas ureae

Class: Pyrimidine metabolism. Proteins placed by automatic annotation (unreviewed entries).

Sub-pathway: UDP from UMP (UMPK route)
Step 1 of 1: UMP kinase (EC 2.7.4.22). Genes: pyrH (SAMN05216406_10674, A0A1H9AXA2)
  UMP + ATP = UDP + ADP [RHEA:24400]

Sub-pathway: CTP from UDP
Step 2 of 2: CTP synthase (glutamine hydrolyzing) (EC 6.3.4.2). Genes: pyrG (SAMN05216406_11154, A0A0S3AM87)
  UTP + L-glutamine + ATP + H2O = CTP + L-glutamate + ADP + phosphate + 2 H(+) [RHEA:26426]
  L-glutamine + H2O = L-glutamate + NH4(+) [RHEA:15889]
  UTP + NH4(+) + ATP = CTP + ADP + phosphate + 2 H(+) [RHEA:16597]
